A KEGG organism pathway
Organism: Xanthomonas sontii (Prokaryotes > Bacteria > other Gammaproteobacteria > Xanthomonas)
The steps and any description are KEGG's general ones. This genome's genes are matched to them by orthology.
Only part of this genome's gene assignments is listed here.

[Reaction sequence 1]
(1) Choline => Betaine aldehyde. Choline + Acceptor <=> Betaine aldehyde + Reduced acceptor (R01025, EC 1.1.99.1). Catalysed by choline dehydrogenase: betA (RAB70_14385).
(2) Betaine aldehyde => Betaine. Betaine aldehyde + NAD+ + H2O <=> Betaine + NADH + 2 H+ (R02565, EC 1.2.1.8). Catalysed by betaine-aldehyde dehydrogenase: betB (RAB70_14380). Alternatively: Betaine aldehyde + NADP+ + H2O <=> Betaine + NADPH + 2 H+ (R02566, EC 1.2.1.8). Catalysed by betaine-aldehyde dehydrogenase: betB.

[Reaction sequence 2 (genes listed for only part of it)]
(1) Tetrahydrofolate <=> 5,10-Methylenetetrahydrofolate. 5,10-Methylenetetrahydrofolate + Glycine + H2O <=> Tetrahydrofolate + L-Serine (R00945, EC 2.1.2.1). Catalysed by glycine hydroxymethyltransferase: glyA (RAB70_21120).
(2) 5,10-Methylenetetrahydrofolate <=> 5,10-Methenyltetrahydrofolate. 5,10-Methylenetetrahydrofolate + NADP+ <=> 5,10-Methenyltetrahydrofolate + NADPH (R01220, EC 1.5.1.5). Catalysed by methylenetetrahydrofolate dehydrogenase (NADP+) / methenyltetrahydrofolate cyclohydrolase: folD (RAB70_13125).
(3) 5,10-Methenyltetrahydrofolate <=> 10-Formyltetrahydrofolate. 5,10-Methenyltetrahydrofolate + H2O <=> 10-Formyltetrahydrofolate + H+ (R01655, EC 3.5.4.9). Catalysed by methylenetetrahydrofolate dehydrogenase (NADP+) / methenyltetrahydrofolate cyclohydrolase: folD.
(4) 10-Formyltetrahydrofolate <=> Tetrahydrofolate. Reaction R00943.

[Reaction sequence 3 (genes listed for only part of it)]
(1) L-Methionine => S-Adenosyl-L-methionine. Orthophosphate + Diphosphate + S-Adenosyl-L-methionine <=> ATP + L-Methionine + H2O (R00177, EC 2.5.1.6). Catalysed by S-adenosylmethionine synthetase: metK (RAB70_20775).
(2) S-Adenosyl-L-methionine => S-Adenosyl-L-homocysteine. Reaction R04858.
(3) S-Adenosyl-L-homocysteine => L-Homocysteine. S-Adenosyl-L-homocysteine + H2O <=> Adenosine + L-Homocysteine (R00192, EC 3.13.2.1). Catalysed by adenosylhomocysteinase: ahcY (RAB70_20820).
(4) L-Serine + L-Homocysteine => L-Cystathionine. Reaction R01290.

[Further reactions]
- L-Cystathionine => L-Cysteine. L-Cystathionine + H2O <=> L-Cysteine + Ammonia + 2-Oxobutanoate (R01001, EC 4.4.1.1). Catalysed by cystathionine gamma-lyase: RAB70_00245.
- Tetrahydrofolate <=> 5,10-Methylenetetrahydrofolate. [Protein]-S8-aminomethyldihydrolipoyllysine + Tetrahydrofolate <=> Dihydrolipoylprotein + 5,10-Methylenetetrahydrofolate + Ammonia (R04125, EC 2.1.2.10). Catalysed by glycine cleavage system T protein (aminomethyltransferase): gcvT (RAB70_09875).
- 5,10-Methylenetetrahydrofolate => 5-Methyltetrahydrofolate. 5-Methyltetrahydrofolate + NAD+ <=> 5,10-Methylenetetrahydrofolate + NADH + H+ (R07168, EC 1.5.1.54). Catalysed by methylenetetrahydrofolate reductase (NADH): metF (RAB70_20880).
- 5,10-Methenyltetrahydrofolate => Folinic acid. Folinic acid <=> 5,10-Methenyltetrahydrofolate + H2O (R02300, EC 2.1.2.10). Catalysed by glycine cleavage system T protein (aminomethyltransferase): gcvT.
- 5,10-Methenyltetrahydrofolate => Tetrahydrofolate. 5'-Phosphoribosylglycinamide + 5,10-Methenyltetrahydrofolate + H2O <=> 5'-Phosphoribosyl-N-formylglycinamide + Tetrahydrofolate (R04326, EC 2.1.2.2). Catalysed by phosphoribosylglycinamide formyltransferase 1: purN (RAB70_10430).
- 10-Formyltetrahydrofolate => Tetrahydrofolate. 10-Formyltetrahydrofolate + H2O <=> Formate + Tetrahydrofolate (R00944, EC 3.5.1.10). Catalysed by formyltetrahydrofolate deformylase: purU (RAB70_02080).
- 10-Formyltetrahydrofolate <=> Tetrahydrofolate. 10-Formyltetrahydrofolate + 5'-Phosphoribosylglycinamide <=> Tetrahydrofolate + 5'-Phosphoribosyl-N-formylglycinamide (R04325, EC 2.1.2.2). Catalysed by phosphoribosylglycinamide formyltransferase 1: purN.
- 10-Formyltetrahydrofolate <=> Tetrahydrofolate. 10-Formyltetrahydrofolate + 1-(5'-Phosphoribosyl)-5-amino-4-imidazolecarboxamide <=> Tetrahydrofolate + 1-(5'-Phosphoribosyl)-5-formamido-4-imidazolecarboxamide (R04560, EC 2.1.2.3). Catalysed by phosphoribosylaminoimidazolecarboxamide formyltransferase / IMP cyclohydrolase: purH (RAB70_01520).
- L-Homocysteine => L-Methionine. S-Methyl-L-methionine + L-Homocysteine <=> 2 L-Methionine (R11063, EC 2.1.1.10). Catalysed by homocysteine S-methyltransferase: mmuM (RAB70_18005).

[Other genes on the map]
- gcvP (RAB70_19065): glycine cleavage system P protein (glycine dehydrogenase) [K00281; EC 1.4.4.2]
- lpdA (RAB70_00570): dihydrolipoyl dehydrogenase [K00382; EC 1.8.1.4]
- lpdA (RAB70_12330): dihydrolipoyl dehydrogenase [K00382; EC 1.8.1.4]
- gcvH (RAB70_09880): glycine cleavage system H protein [K02437]

This pathway is One carbon pool by folate - Xanthomonas sontii.
KEGG pathway xso00670
Class: Metabolism > Metabolism of cofactors and vitamins

[Modules complete in this genome]
- Betaine biosynthesis, choline => betaine (M00555)
- Glycine cleavage system (M00621)
